Alanine and Aspartate Metabolism in Marivita hallyeonensis DSM 29431
Subsystem of EMBL GEMs Marivita hallyeonensis DSM 29431, a genome-scale metabolic model of Marivita hallyeonensis DSM 29431. It holds 4 reactions and 9 genes.
The model file names no subsystems; reactions are grouped by the subsystem or pathway that their identifiers have in BiGG, VMH, KEGG or MetaCyc, so a group may be only a fragment of its pathway.

reaction | equation | compartment | EC | gene rule | PMID
Alanine racemase | L-Alanine <-> D-Alanine | cytosol | 5.1.1.1 | WP_072778892.1 | -
L-alanine transaminase | 2-Oxoglutarate + L-Alanine <-> L-Glutamate + Pyruvate | cytosol | 2.6.1.2 | WP_072776184.1 | -
Aspartate transaminase | 2-Oxoglutarate + L-Aspartate <-> L-Glutamate + Oxaloacetate | cytosol | 2.6.1.1 | WP_072776924.1 or WP_072777036.1 or WP_072777465.1 or WP_072777727.1 or WP_072778420.1 or WP_072780055.1 | -
E L-alanine-alpha-keto acid aminotransferase | L-Alanine + Oxaloacetate <-> L-Aspartate + Pyruvate | cytosol | 2.6.1.12 | WP_072779084.1 | -

Genes: WP_072778892.1, WP_072776184.1, WP_072776924.1, WP_072777036.1, WP_072777465.1, WP_072777727.1, WP_072778420.1, WP_072780055.1, WP_072779084.1